# Cell division > DNA replication > organelle machinery > DNA recombination > recombination mediator (RAD52)

Organism: Cucumis sativus
Source: MapMan bin assignment (MapMan store resource 536)

Genes assigned to this bin (1):
- csav3_4g037320

Identifier: 13.1.6.7.2
Parent bin: Cell division > DNA replication > organelle machinery > DNA recombination
